# Multi-process regulation > circadian clock system > evening element regulation

Organism: Carica papaya
Source: MapMan bin assignment (PLAZA 5.0)

Multi-process regulation > circadian clock system > evening element regulation > transcriptional co-activator (LNK) (3):
Cpa.g.sc223.14, Cpa.g.sc223.17, Cpa.g.sc42.69

Multi-process regulation > circadian clock system > evening element regulation > clock factor (REVEILLE) (3):
- Cpa.g.sc107.115
- Cpa.g.sc114.57
- Cpa.g.sc184.27

Multi-process regulation > circadian clock system > evening element regulation > Evening Complex (EC) (5):
- Cpa.g.sc81.106
- Cpa.g.sc78.11
- Cpa.g.sc554.1
- Cpa.g.sc415.2
- Cpa.g.sc25.111

Identifier: 27.1.6
Parent bin: Multi-process regulation > circadian clock system
Child terms with annotated genes: Multi-process regulation > circadian clock system > evening element regulation > transcriptional co-activator (LNK) (3); Multi-process regulation > circadian clock system > evening element regulation > clock factor (REVEILLE) (3); Multi-process regulation > circadian clock system > evening element regulation > Evening Complex (EC) (5)
